L-lysine biosynthesis via DAP pathway in Thermomonas fusca

Class: Amino-acid biosynthesis. Proteins placed by automatic annotation (unreviewed entries).

Sub-pathway: (S)-tetrahydrodipicolinate from L-aspartate
Step 1 of 4: aspartate kinase (EC 2.7.2.4); homoserine dehydrogenase (EC 1.1.1.3). Genes: thrA (E5S66_06150, A0A5R9PHK9)
  L-aspartate + ATP = 4-phospho-L-aspartate + ADP [RHEA:23776]
  L-homoserine + NADP(+) = L-aspartate 4-semialdehyde + NADPH + H(+) [RHEA:15761]
  L-homoserine + NAD(+) = L-aspartate 4-semialdehyde + NADH + H(+) [RHEA:15757]
Step 2 of 4: aspartate-semialdehyde dehydrogenase (EC 1.2.1.11). Genes: asd (E5S66_08395, A0A5R9PDF4)
  L-aspartate 4-semialdehyde + phosphate + NADP(+) = 4-phospho-L-aspartate + NADPH + H(+) [RHEA:24284]
Step 3 of 4: 4-hydroxy-tetrahydrodipicolinate synthase (EC 4.3.3.7). Genes: dapA (E5S66_12635, A0A5R9PDJ3)
  L-aspartate 4-semialdehyde + pyruvate = (2S,4S)-4-hydroxy-2,3,4,5-tetrahydrodipicolinate + H2O + H(+) [RHEA:34171]
Step 4 of 4: 4-hydroxy-tetrahydrodipicolinate reductase (EC 1.17.1.8). Genes: dapB (E5S66_07215, A0A5R9PFY5)
  (S)-2,3,4,5-tetrahydrodipicolinate + NADP(+) + H2O = (2S,4S)-4-hydroxy-2,3,4,5-tetrahydrodipicolinate + NADPH + H(+) [RHEA:35331]
  (S)-2,3,4,5-tetrahydrodipicolinate + NAD(+) + H2O = (2S,4S)-4-hydroxy-2,3,4,5-tetrahydrodipicolinate + NADH + H(+) [RHEA:35323]

Sub-pathway: LL-2,6-diaminopimelate from (S)-tetrahydrodipicolinate (succinylase route)
Step 1 of 3: 2,3,4,5-tetrahydropyridine-2,6-dicarboxylate N-succinyltransferase (EC 2.3.1.117). Genes: dapD (E5S66_04975, A0A5R9PEG6)
  (S)-2,3,4,5-tetrahydrodipicolinate + succinyl-CoA + H2O = (S)-2-succinylamino-6-oxoheptanedioate + CoA [RHEA:17325]
Step 3 of 3: succinyl-diaminopimelate desuccinylase (EC 3.5.1.18). Genes: dapE (E5S66_04990, A0A5R9PEF3)
  N-succinyl-(2S,6S)-2,6-diaminopimelate + H2O = (2S,6S)-2,6-diaminopimelate + succinate [RHEA:22608]

Sub-pathway: DL-2,6-diaminopimelate from LL-2,6-diaminopimelate
Step 1 of 1: diaminopimelate epimerase (EC 5.1.1.7). Genes: dapF (E5S66_01115, A0A5R9PGK5)
  (2S,6S)-2,6-diaminopimelate = meso-2,6-diaminopimelate [RHEA:15393]

Sub-pathway: L-lysine from DL-2,6-diaminopimelate
Step 1 of 1: diaminopimelate decarboxylase (EC 4.1.1.20). Genes: lysA (E5S66_06185, A0A5R9PFV6)
  meso-2,6-diaminopimelate + H(+) = L-lysine + CO2 [RHEA:15101]

Not placed at a step:
Other members. Genes: E5S66_09065 (A0A5R9PGC8)
